# Protein biosynthesis > translation elongation > eEF2 mRNA-translocation factor activity > regulatory eEF2 diphthamide-modification > diphthamide biosynthesis protein (DPH2)

Organism: Actinidia chinensis
Source: MapMan bin assignment (PLAZA 5.0)

Genes assigned to this bin (1):
- Actinidia27108

Identifier: 17.5.2.2.2
Parent bin: Protein biosynthesis > translation elongation > eEF2 mRNA-translocation factor activity > regulatory eEF2 diphthamide-modification
